Multi-process regulation > phosphatidylinositol and inositol phosphate system > biosynthesis > inositol phosphate kinase activities > inositol pentakisphosphate kinase (IPK1)
Chenopodium quinoa, MapMan bin assignment (PLAZA 5.0)

Identifier: 27.5.1.5.1
Parent bin: Multi-process regulation > phosphatidylinositol and inositol phosphate system > biosynthesis > inositol phosphate kinase activities

Genes assigned to this bin (4):
AUR62044165 AUR62038045 LOC110737674 LOC110724786
